N-acetylmuramate degradation in Bizionia saleffrena

Class: Amino-sugar metabolism. Proteins placed by automatic annotation (unreviewed entries).

Member: N-acetylmuramic acid 6-phosphate etherase (EC 4.2.1.126). Genes: murQ (ES676_12465, A0A8H2QDQ2)
  N-acetyl-D-muramate 6-phosphate + H2O = N-acetyl-D-glucosamine 6-phosphate + (R)-lactate [RHEA:26410]
